Clusters of the STRING functional association network
Organism: Streptomyces cellulosae
Each line gives the genes, then the name.

GCA_000721105_01126; GCA_000721105_02036; GCA_000721105_02037; GCA_000721105_02083; GCA_000721105_02483; GCA_000721105_02540; GCA_000721105_02717; GCA_000721105_02990; GCA_000721105_03124; GCA_000721105_03125; GCA_000721105_03472; GCA_000721105_04198; GCA_000721105_04199; GCA_000721105_04200; GCA_000721105_04201; GCA_000721105_04202; GCA_000721105_04203; GCA_000721105_04204; GCA_000721105_04205; GCA_000721105_04206; GCA_000721105_04207; GCA_000721105_04208; GCA_000721105_04209; GCA_000721105_04210; GCA_000721105_04211; GCA_000721105_04212; GCA_000721105_04396; GCA_000721105_04555; GCA_000721105_05659; GCA_000721105_05660; GCA_000721105_05661; GCA_000721105_05662; GCA_000721105_05663; GCA_000721105_06297; GCA_000721105_07067; GCA_000721105_07538; GCA_000721105_07821; GCA_000721105_07822; GCA_000721105_08792; GCA_000721105_08856 -> Regulation of cell shape, and Penicillin binding
GCA_000721105_01126; GCA_000721105_02036; GCA_000721105_02037; GCA_000721105_02483; GCA_000721105_02717; GCA_000721105_04198; GCA_000721105_04199; GCA_000721105_04200; GCA_000721105_04201; GCA_000721105_04202; GCA_000721105_04203; GCA_000721105_04204; GCA_000721105_04205; GCA_000721105_04206; GCA_000721105_04207; GCA_000721105_04208; GCA_000721105_04209; GCA_000721105_04210; GCA_000721105_04211; GCA_000721105_04396; GCA_000721105_04555; GCA_000721105_06297; GCA_000721105_07538; GCA_000721105_07821; GCA_000721105_07822; GCA_000721105_08792 -> Cell cycle, and Glycosyl transferase family 4
GCA_000721105_01126; GCA_000721105_02036; GCA_000721105_02037; GCA_000721105_02483; GCA_000721105_02717; GCA_000721105_04198; GCA_000721105_04199; GCA_000721105_04200; GCA_000721105_04201; GCA_000721105_04202; GCA_000721105_04203; GCA_000721105_04204; GCA_000721105_04205; GCA_000721105_04206; GCA_000721105_04396; GCA_000721105_04555; GCA_000721105_06297; GCA_000721105_07538; GCA_000721105_07821; GCA_000721105_07822; GCA_000721105_08792 -> Cell shape, and Reproductive process
GCA_000721105_01126; GCA_000721105_02483; GCA_000721105_02717; GCA_000721105_04200; GCA_000721105_04201; GCA_000721105_04202; GCA_000721105_04203; GCA_000721105_04204; GCA_000721105_04205; GCA_000721105_04396 -> Cell shape
GCA_000721105_04200; GCA_000721105_04201; GCA_000721105_04202; GCA_000721105_04203; GCA_000721105_04205 -> Mur ligase family, glutamate ligase domain, and Glycosyltransferase family 28 C-terminal domain
GCA_000721105_00572; GCA_000721105_00853; GCA_000721105_00984; GCA_000721105_01223; GCA_000721105_01900; GCA_000721105_02233; GCA_000721105_02234; GCA_000721105_02237; GCA_000721105_02238; GCA_000721105_02239; GCA_000721105_02240; GCA_000721105_02241; GCA_000721105_02282; GCA_000721105_02283; GCA_000721105_02284; GCA_000721105_02285; GCA_000721105_02425; GCA_000721105_02426; GCA_000721105_02427; GCA_000721105_02746; GCA_000721105_02747; GCA_000721105_03467; GCA_000721105_04640; GCA_000721105_04648; GCA_000721105_04650; GCA_000721105_05017; GCA_000721105_06684; GCA_000721105_06685; GCA_000721105_06722; GCA_000721105_06723; GCA_000721105_06724; GCA_000721105_06725; GCA_000721105_06788; GCA_000721105_06842; GCA_000721105_06843; GCA_000721105_06844; GCA_000721105_06845; GCA_000721105_06847; GCA_000721105_06848; GCA_000721105_07156; GCA_000721105_07157; GCA_000721105_08657; GCA_000721105_08658; GCA_000721105_08659; GCA_000721105_08660; GCA_000721105_08661; GCA_000721105_08662; GCA_000721105_08663; GCA_000721105_08664; GCA_000721105_08666; GCA_000721105_09002; GCA_000721105_09065 -> Mixed, incl. Fatty acid synthase activity, and acetyl-CoA carboxylase complex
GCA_000721105_02036; GCA_000721105_02037; GCA_000721105_04198; GCA_000721105_04199; GCA_000721105_04206 -> Mixed, incl. Penicillin-binding Protein dimerisation domain, and Cell division site
GCA_000721105_00572; GCA_000721105_00853; GCA_000721105_01223; GCA_000721105_02237; GCA_000721105_02238; GCA_000721105_02239; GCA_000721105_02240; GCA_000721105_02241; GCA_000721105_02282; GCA_000721105_02283; GCA_000721105_02284; GCA_000721105_02285; GCA_000721105_04640; GCA_000721105_04648; GCA_000721105_04650; GCA_000721105_05017; GCA_000721105_06684; GCA_000721105_06685; GCA_000721105_06722; GCA_000721105_06723; GCA_000721105_06724; GCA_000721105_06725; GCA_000721105_06842; GCA_000721105_06843; GCA_000721105_06844; GCA_000721105_06845; GCA_000721105_06847; GCA_000721105_06848; GCA_000721105_07156; GCA_000721105_07157; GCA_000721105_08657; GCA_000721105_08658; GCA_000721105_08659; GCA_000721105_08660; GCA_000721105_08661; GCA_000721105_08662; GCA_000721105_08663; GCA_000721105_08664; GCA_000721105_09002 -> Mixed, incl. Fatty acid synthase activity, and Biosynthesis of type II polyketide backbone
GCA_000721105_04207; GCA_000721105_04208; GCA_000721105_04209; GCA_000721105_04210; GCA_000721105_04211 -> Septation, and Regulation of response to stress
GCA_000721105_02083; GCA_000721105_02540; GCA_000721105_02990; GCA_000721105_03124; GCA_000721105_03125; GCA_000721105_03472; GCA_000721105_04212; GCA_000721105_05659; GCA_000721105_05660; GCA_000721105_05661; GCA_000721105_05662; GCA_000721105_05663; GCA_000721105_07067; GCA_000721105_08856 -> Penicillin binding, and Cell morphogenesis
GCA_000721105_05659; GCA_000721105_05660; GCA_000721105_05661; GCA_000721105_05662; GCA_000721105_05663 -> Mixed, incl. Penicillin-binding Protein dimerisation domain, and Cell cycle protein
GCA_000721105_00572; GCA_000721105_00853; GCA_000721105_01223; GCA_000721105_02282; GCA_000721105_02283; GCA_000721105_02284; GCA_000721105_02285; GCA_000721105_04640; GCA_000721105_04648; GCA_000721105_04650; GCA_000721105_05017; GCA_000721105_06722; GCA_000721105_06723; GCA_000721105_06724; GCA_000721105_06725; GCA_000721105_07156; GCA_000721105_07157; GCA_000721105_09002 -> Fatty acid biosynthesis, and Fatty acid synthase activity
GCA_000721105_02083; GCA_000721105_02540; GCA_000721105_02990; GCA_000721105_03124; GCA_000721105_03125; GCA_000721105_04212 -> Transglycosylase, and NTF2-like N-terminal transpeptidase domain
GCA_000721105_00853; GCA_000721105_02282; GCA_000721105_02283; GCA_000721105_02284; GCA_000721105_02285; GCA_000721105_04648; GCA_000721105_04650; GCA_000721105_06722; GCA_000721105_06723; GCA_000721105_06724; GCA_000721105_06725; GCA_000721105_07156; GCA_000721105_07157 -> Fatty acid biosynthesis, and Fatty acid synthase activity
GCA_000721105_01359; GCA_000721105_02335; GCA_000721105_02452; GCA_000721105_02453; GCA_000721105_02454; GCA_000721105_02455; GCA_000721105_03869; GCA_000721105_04242; GCA_000721105_05224; GCA_000721105_07395 -> Mixed, incl. Peptidase family M23, and YceG-like family
GCA_000721105_01359; GCA_000721105_02335; GCA_000721105_03869; GCA_000721105_04242; GCA_000721105_05224 -> Peptidase family M23, and YceG-like family
GCA_000721105_06722; GCA_000721105_06723; GCA_000721105_06724; GCA_000721105_06725; GCA_000721105_07157 -> Fatty acid biosynthesis
GCA_000721105_07003; GCA_000721105_07004; GCA_000721105_07402; GCA_000721105_07739; GCA_000721105_07748 -> LytR_cpsA_psr family, and Cell division protein SepF
GCA_000721105_02668; GCA_000721105_02670; GCA_000721105_02671; GCA_000721105_02672; GCA_000721105_02673; GCA_000721105_02674; GCA_000721105_02675; GCA_000721105_02676; GCA_000721105_02677; GCA_000721105_02678; GCA_000721105_02684; GCA_000721105_04562; GCA_000721105_05432; GCA_000721105_08063; GCA_000721105_08066; GCA_000721105_08067 -> Mixed, incl. Signal peptidase, peptidase S26 , and 5-3 exonuclease activity
GCA_000721105_02668; GCA_000721105_02670; GCA_000721105_02671; GCA_000721105_02672; GCA_000721105_02673; GCA_000721105_02674; GCA_000721105_02675; GCA_000721105_02676; GCA_000721105_02677; GCA_000721105_02678; GCA_000721105_02684 -> Mixed, incl. Signal peptidase, peptidase S26 , and DNA recombination-mediator protein A
GCA_000721105_02673; GCA_000721105_02674; GCA_000721105_02675; GCA_000721105_02676; GCA_000721105_02677; GCA_000721105_02678 -> Signal peptidase, peptidase S26 , and NUDIX domain
GCA_000721105_04562; GCA_000721105_05432; GCA_000721105_08063; GCA_000721105_08066; GCA_000721105_08067 -> 5-3 exonuclease activity, and Bacterial PH domain
GCA_000721105_01462; GCA_000721105_01463; GCA_000721105_01464; GCA_000721105_01466; GCA_000721105_01467; GCA_000721105_01468; GCA_000721105_01469 -> Mixed, incl. Cytochrome c oxidase caa3 assembly factor (Caa3_CtaG), and PASTA domain
GCA_000721105_01556; GCA_000721105_04893; GCA_000721105_04894; GCA_000721105_04895; GCA_000721105_04896; GCA_000721105_04899; GCA_000721105_04900; GCA_000721105_04901 -> Mixed, incl. Bacitracin resistance protein BacA, and Transglycosylase SLT domain
GCA_000721105_01131; GCA_000721105_01132; GCA_000721105_01545; GCA_000721105_04196; GCA_000721105_05807 -> Carbonate dehydratase activity
GCA_000721105_02022; GCA_000721105_02705; GCA_000721105_02706; GCA_000721105_02707; GCA_000721105_02708; GCA_000721105_02711; GCA_000721105_05709; GCA_000721105_05710; GCA_000721105_05711; GCA_000721105_05712; GCA_000721105_05713; GCA_000721105_05714; GCA_000721105_05715; GCA_000721105_05716; GCA_000721105_05717; GCA_000721105_06673; GCA_000721105_08171 -> Mixed, incl. N-acetyltransferase, and Horizontal gene transfer
GCA_000721105_05711; GCA_000721105_05713; GCA_000721105_05715; GCA_000721105_05716; GCA_000721105_05717; GCA_000721105_08171 -> Mixed, incl. N-acetyltransferase, and Carboxypeptidase regulatory-like domain
GCA_000721105_02705; GCA_000721105_02706; GCA_000721105_02707; GCA_000721105_02708; GCA_000721105_02711; GCA_000721105_05709; GCA_000721105_05710 -> Mixed, incl. Lipid-binding, and This domain is the predicted phosphatase domain of the dihydroxyacetone kinase family.
GCA_000721105_00004; GCA_000721105_00005; GCA_000721105_07177; GCA_000721105_07178; GCA_000721105_07179; GCA_000721105_07180 -> Mixed, incl. Protein of unknown function, DUF488, and DNA-deoxyinosine glycosylase activity
GCA_000721105_00631; GCA_000721105_01505; GCA_000721105_01506; GCA_000721105_01510; GCA_000721105_01511; GCA_000721105_01512; GCA_000721105_01513; GCA_000721105_05728; GCA_000721105_05729; GCA_000721105_05732; GCA_000721105_05733; GCA_000721105_05734; GCA_000721105_05735; GCA_000721105_05736; GCA_000721105_05737; GCA_000721105_05738; GCA_000721105_05743; GCA_000721105_05744; GCA_000721105_05745; GCA_000721105_05746; GCA_000721105_05747; GCA_000721105_05748; GCA_000721105_05749; GCA_000721105_05750; GCA_000721105_05751; GCA_000721105_06605; GCA_000721105_06606; GCA_000721105_06607; GCA_000721105_06612; GCA_000721105_07972 -> Mixed, incl. CBS domain, and RNA phosphodiester bond hydrolysis
GCA_000721105_00631; GCA_000721105_05728; GCA_000721105_05729; GCA_000721105_05732; GCA_000721105_05733; GCA_000721105_05734; GCA_000721105_05735; GCA_000721105_05736; GCA_000721105_05737; GCA_000721105_05738; GCA_000721105_05743; GCA_000721105_05744; GCA_000721105_05745; GCA_000721105_05746; GCA_000721105_05747; GCA_000721105_05748; GCA_000721105_05749; GCA_000721105_05750; GCA_000721105_05751 -> Mostly uncharacterized, incl. Endoribonuclease activity, and Cytidine deamination
GCA_000721105_00631; GCA_000721105_05743; GCA_000721105_05744; GCA_000721105_05745; GCA_000721105_05746; GCA_000721105_05747; GCA_000721105_05748; GCA_000721105_05749; GCA_000721105_05750; GCA_000721105_05751 -> Mixed, incl. Cytidine deamination, and AAA domain
GCA_000721105_05744; GCA_000721105_05745; GCA_000721105_05746; GCA_000721105_05747; GCA_000721105_05748 -> Mixed, incl. Cytidine deamination, and AAA domain
GCA_000721105_05728; GCA_000721105_05729; GCA_000721105_05732; GCA_000721105_05733; GCA_000721105_05734; GCA_000721105_05735 -> Mixed, incl. Nitronate monooxygenase activity, and Phosphonate and phosphinate metabolism
GCA_000721105_01505; GCA_000721105_01506; GCA_000721105_01510; GCA_000721105_01511; GCA_000721105_01512; GCA_000721105_01513; GCA_000721105_07972 -> Mixed, incl. CBS domain, and Peptidase propeptide and YPEB domain
GCA_000721105_03783; GCA_000721105_04290; GCA_000721105_04291; GCA_000721105_04292; GCA_000721105_04293; GCA_000721105_04294; GCA_000721105_04295; GCA_000721105_04296; GCA_000721105_04297; GCA_000721105_07738 -> Mixed, incl. tRNA threonylcarbamoyladenosine modification, and Protein acylation
GCA_000721105_04290; GCA_000721105_04291; GCA_000721105_04292; GCA_000721105_04293; GCA_000721105_04296 -> tRNA threonylcarbamoyladenosine modification, and Protein acylation
GCA_000721105_00102; GCA_000721105_00286; GCA_000721105_00287; GCA_000721105_00288; GCA_000721105_00818; GCA_000721105_01640; GCA_000721105_01738; GCA_000721105_01995; GCA_000721105_01998; GCA_000721105_01999; GCA_000721105_02000; GCA_000721105_02004; GCA_000721105_02525; GCA_000721105_02526; GCA_000721105_02799; GCA_000721105_02801; GCA_000721105_03159; GCA_000721105_03160; GCA_000721105_03161; GCA_000721105_03320; GCA_000721105_03328; GCA_000721105_03346; GCA_000721105_03505; GCA_000721105_03886; GCA_000721105_04051; GCA_000721105_04133; GCA_000721105_04144; GCA_000721105_04172; GCA_000721105_04173; GCA_000721105_04747; GCA_000721105_04939; GCA_000721105_04942; GCA_000721105_04943; GCA_000721105_05282; GCA_000721105_05283; GCA_000721105_05284; GCA_000721105_05285; GCA_000721105_05286; GCA_000721105_06103; GCA_000721105_06351; GCA_000721105_06352; GCA_000721105_06353; GCA_000721105_06354; GCA_000721105_06355; GCA_000721105_06356; GCA_000721105_06357; GCA_000721105_06359; GCA_000721105_06360; GCA_000721105_06361; GCA_000721105_06362; GCA_000721105_07075; GCA_000721105_07139; GCA_000721105_07708; GCA_000721105_07783; GCA_000721105_07824; GCA_000721105_08007; GCA_000721105_08284 -> Mixed, incl. Sulfur relay system, and Ergothioneine metabolic process
